Organism: Humulus lupulus
Source: PlantRegMap
Method: promoter scan with the factor's binding motif, no further support

Genes with the motif in their promoter (714):
HL.SW.v1.0.G000026, HL.SW.v1.0.G000033, HL.SW.v1.0.G000044, HL.SW.v1.0.G000144, HL.SW.v1.0.G000311, HL.SW.v1.0.G000385, HL.SW.v1.0.G000477, HL.SW.v1.0.G000515, HL.SW.v1.0.G000589, HL.SW.v1.0.G000643, HL.SW.v1.0.G000735, HL.SW.v1.0.G000864, HL.SW.v1.0.G000949, HL.SW.v1.0.G000989, HL.SW.v1.0.G001167, HL.SW.v1.0.G001290, HL.SW.v1.0.G001450, HL.SW.v1.0.G001460, HL.SW.v1.0.G001573, HL.SW.v1.0.G001660, HL.SW.v1.0.G001684, HL.SW.v1.0.G001700, HL.SW.v1.0.G001720, HL.SW.v1.0.G001766, HL.SW.v1.0.G001878,
HL.SW.v1.0.G001915, HL.SW.v1.0.G001922, HL.SW.v1.0.G001923, HL.SW.v1.0.G001963, HL.SW.v1.0.G001986, HL.SW.v1.0.G002038, HL.SW.v1.0.G002173, HL.SW.v1.0.G002253, HL.SW.v1.0.G002309, HL.SW.v1.0.G002402, HL.SW.v1.0.G002434, HL.SW.v1.0.G002490, HL.SW.v1.0.G002492, HL.SW.v1.0.G002586, HL.SW.v1.0.G002621, HL.SW.v1.0.G002702, HL.SW.v1.0.G002927, HL.SW.v1.0.G002951, HL.SW.v1.0.G002966, HL.SW.v1.0.G003063, HL.SW.v1.0.G003081, HL.SW.v1.0.G003137, HL.SW.v1.0.G003152, HL.SW.v1.0.G003169, HL.SW.v1.0.G003176,
HL.SW.v1.0.G003226, HL.SW.v1.0.G003244, HL.SW.v1.0.G003305, HL.SW.v1.0.G003360, HL.SW.v1.0.G003370, HL.SW.v1.0.G003394, HL.SW.v1.0.G003460, HL.SW.v1.0.G003475, HL.SW.v1.0.G003532, HL.SW.v1.0.G003688, HL.SW.v1.0.G003696, HL.SW.v1.0.G003707, HL.SW.v1.0.G003802, HL.SW.v1.0.G003972, HL.SW.v1.0.G004002, HL.SW.v1.0.G004130, HL.SW.v1.0.G004186, HL.SW.v1.0.G004287, HL.SW.v1.0.G004508, HL.SW.v1.0.G004510, HL.SW.v1.0.G004577, HL.SW.v1.0.G004609, HL.SW.v1.0.G004890, HL.SW.v1.0.G004952, HL.SW.v1.0.G004984,
HL.SW.v1.0.G005063, HL.SW.v1.0.G005087, HL.SW.v1.0.G005287, HL.SW.v1.0.G005358, HL.SW.v1.0.G005532, HL.SW.v1.0.G005544, HL.SW.v1.0.G005545, HL.SW.v1.0.G005592, HL.SW.v1.0.G005630, HL.SW.v1.0.G005675, HL.SW.v1.0.G005992, HL.SW.v1.0.G006035, HL.SW.v1.0.G006153, HL.SW.v1.0.G006237, HL.SW.v1.0.G006270, HL.SW.v1.0.G006285, HL.SW.v1.0.G006337, HL.SW.v1.0.G006392, HL.SW.v1.0.G006447, HL.SW.v1.0.G006480, HL.SW.v1.0.G006495, HL.SW.v1.0.G006501, HL.SW.v1.0.G006555, HL.SW.v1.0.G006586, HL.SW.v1.0.G006625,
HL.SW.v1.0.G006854, HL.SW.v1.0.G006937, HL.SW.v1.0.G006968, HL.SW.v1.0.G006976, HL.SW.v1.0.G007116, HL.SW.v1.0.G007230, HL.SW.v1.0.G007341, HL.SW.v1.0.G007480, HL.SW.v1.0.G007515, HL.SW.v1.0.G007539, HL.SW.v1.0.G007574, HL.SW.v1.0.G007650, HL.SW.v1.0.G007744, HL.SW.v1.0.G007767, HL.SW.v1.0.G007848, HL.SW.v1.0.G008002, HL.SW.v1.0.G008009, HL.SW.v1.0.G008045, HL.SW.v1.0.G008106, HL.SW.v1.0.G008107, HL.SW.v1.0.G008130, HL.SW.v1.0.G008249, HL.SW.v1.0.G008252, HL.SW.v1.0.G008264, HL.SW.v1.0.G008265,
HL.SW.v1.0.G008298, HL.SW.v1.0.G008344, HL.SW.v1.0.G008403, HL.SW.v1.0.G008450, HL.SW.v1.0.G008456, HL.SW.v1.0.G008509, HL.SW.v1.0.G008641, HL.SW.v1.0.G008678, HL.SW.v1.0.G008703, HL.SW.v1.0.G008731, HL.SW.v1.0.G008737, HL.SW.v1.0.G008760, HL.SW.v1.0.G008859, HL.SW.v1.0.G008992, HL.SW.v1.0.G009029, HL.SW.v1.0.G009039, HL.SW.v1.0.G009298, HL.SW.v1.0.G009327, HL.SW.v1.0.G009356, HL.SW.v1.0.G009380, HL.SW.v1.0.G009447, HL.SW.v1.0.G009526, HL.SW.v1.0.G009559, HL.SW.v1.0.G009640, HL.SW.v1.0.G009648,
HL.SW.v1.0.G009739, HL.SW.v1.0.G009797, HL.SW.v1.0.G009928, HL.SW.v1.0.G009963, HL.SW.v1.0.G009973, HL.SW.v1.0.G010033, HL.SW.v1.0.G010090, HL.SW.v1.0.G010199, HL.SW.v1.0.G010343, HL.SW.v1.0.G010438, HL.SW.v1.0.G010441, HL.SW.v1.0.G010494, HL.SW.v1.0.G010498, HL.SW.v1.0.G010503, HL.SW.v1.0.G010539, HL.SW.v1.0.G010625, HL.SW.v1.0.G010632, HL.SW.v1.0.G010650, HL.SW.v1.0.G010737, HL.SW.v1.0.G010744, HL.SW.v1.0.G010751, HL.SW.v1.0.G010829, HL.SW.v1.0.G010842, HL.SW.v1.0.G011175, HL.SW.v1.0.G011202,
HL.SW.v1.0.G011283, HL.SW.v1.0.G011330, HL.SW.v1.0.G011479, HL.SW.v1.0.G011513, HL.SW.v1.0.G011642, HL.SW.v1.0.G011687, HL.SW.v1.0.G011698, HL.SW.v1.0.G011808, HL.SW.v1.0.G011843, HL.SW.v1.0.G011947, HL.SW.v1.0.G011993, HL.SW.v1.0.G011995, HL.SW.v1.0.G012001, HL.SW.v1.0.G012129, HL.SW.v1.0.G012203, HL.SW.v1.0.G012220, HL.SW.v1.0.G012246, HL.SW.v1.0.G012258, HL.SW.v1.0.G012262, HL.SW.v1.0.G012283, HL.SW.v1.0.G012353, HL.SW.v1.0.G012360, HL.SW.v1.0.G012396, HL.SW.v1.0.G012461, HL.SW.v1.0.G012489,
HL.SW.v1.0.G012556, HL.SW.v1.0.G012562, HL.SW.v1.0.G012605, HL.SW.v1.0.G012631, HL.SW.v1.0.G012840, HL.SW.v1.0.G012915, HL.SW.v1.0.G012959, HL.SW.v1.0.G013387, HL.SW.v1.0.G013518, HL.SW.v1.0.G013543, HL.SW.v1.0.G013570, HL.SW.v1.0.G013683, HL.SW.v1.0.G013685, HL.SW.v1.0.G013688, HL.SW.v1.0.G014004, HL.SW.v1.0.G014023, HL.SW.v1.0.G014031, HL.SW.v1.0.G014175, HL.SW.v1.0.G014200, HL.SW.v1.0.G014232, HL.SW.v1.0.G014251, HL.SW.v1.0.G014293, HL.SW.v1.0.G014400, HL.SW.v1.0.G014408, HL.SW.v1.0.G014424,
HL.SW.v1.0.G014426, HL.SW.v1.0.G014438, HL.SW.v1.0.G014484, HL.SW.v1.0.G014712, HL.SW.v1.0.G014946, HL.SW.v1.0.G015075, HL.SW.v1.0.G015104, HL.SW.v1.0.G015122, HL.SW.v1.0.G015140, HL.SW.v1.0.G015302, HL.SW.v1.0.G015360, HL.SW.v1.0.G015455, HL.SW.v1.0.G015456, HL.SW.v1.0.G015522, HL.SW.v1.0.G015828, HL.SW.v1.0.G015865, HL.SW.v1.0.G015884, HL.SW.v1.0.G015889, HL.SW.v1.0.G016078, HL.SW.v1.0.G016098, HL.SW.v1.0.G016192, HL.SW.v1.0.G016322, HL.SW.v1.0.G016335, HL.SW.v1.0.G016340, HL.SW.v1.0.G016457,
HL.SW.v1.0.G016569, HL.SW.v1.0.G016606, HL.SW.v1.0.G016622, HL.SW.v1.0.G016632, HL.SW.v1.0.G016633, HL.SW.v1.0.G016745, HL.SW.v1.0.G016786, HL.SW.v1.0.G016842, HL.SW.v1.0.G016882, HL.SW.v1.0.G016932, HL.SW.v1.0.G016941, HL.SW.v1.0.G016954, HL.SW.v1.0.G017208, HL.SW.v1.0.G017238, HL.SW.v1.0.G017268, HL.SW.v1.0.G017506, HL.SW.v1.0.G017515, HL.SW.v1.0.G017580, HL.SW.v1.0.G017590, HL.SW.v1.0.G017603, HL.SW.v1.0.G017674, HL.SW.v1.0.G017692, HL.SW.v1.0.G017749, HL.SW.v1.0.G017976, HL.SW.v1.0.G018030,
HL.SW.v1.0.G018074, HL.SW.v1.0.G018233, HL.SW.v1.0.G018296, HL.SW.v1.0.G018334, HL.SW.v1.0.G018356, HL.SW.v1.0.G018402, HL.SW.v1.0.G018767, HL.SW.v1.0.G018835, HL.SW.v1.0.G018879, HL.SW.v1.0.G018910, HL.SW.v1.0.G018932, HL.SW.v1.0.G018991, HL.SW.v1.0.G019040, HL.SW.v1.0.G019094, HL.SW.v1.0.G019201, HL.SW.v1.0.G019267, HL.SW.v1.0.G019282, HL.SW.v1.0.G019294, HL.SW.v1.0.G019334, HL.SW.v1.0.G019356, HL.SW.v1.0.G019379, HL.SW.v1.0.G019499, HL.SW.v1.0.G019555, HL.SW.v1.0.G019576, HL.SW.v1.0.G019702,
HL.SW.v1.0.G019703, HL.SW.v1.0.G019727, HL.SW.v1.0.G019824, HL.SW.v1.0.G020016, HL.SW.v1.0.G020024, HL.SW.v1.0.G020253, HL.SW.v1.0.G020439, HL.SW.v1.0.G020635, HL.SW.v1.0.G020731, HL.SW.v1.0.G020791, HL.SW.v1.0.G020842, HL.SW.v1.0.G020889, HL.SW.v1.0.G021042, HL.SW.v1.0.G021054, HL.SW.v1.0.G021055, HL.SW.v1.0.G021147, HL.SW.v1.0.G021148, HL.SW.v1.0.G021188, HL.SW.v1.0.G021268, HL.SW.v1.0.G021272, HL.SW.v1.0.G021329, HL.SW.v1.0.G021347, HL.SW.v1.0.G021447, HL.SW.v1.0.G021463, HL.SW.v1.0.G021480,
HL.SW.v1.0.G021546, HL.SW.v1.0.G021658, HL.SW.v1.0.G021703, HL.SW.v1.0.G021783, HL.SW.v1.0.G021878, HL.SW.v1.0.G021882, HL.SW.v1.0.G021953, HL.SW.v1.0.G022057, HL.SW.v1.0.G022078, HL.SW.v1.0.G022167, HL.SW.v1.0.G022194, HL.SW.v1.0.G022276, HL.SW.v1.0.G022277, HL.SW.v1.0.G022338, HL.SW.v1.0.G022384, HL.SW.v1.0.G022498, HL.SW.v1.0.G022536, HL.SW.v1.0.G022565, HL.SW.v1.0.G022635, HL.SW.v1.0.G022656, HL.SW.v1.0.G022754, HL.SW.v1.0.G022782, HL.SW.v1.0.G022809, HL.SW.v1.0.G022983, HL.SW.v1.0.G023047,
HL.SW.v1.0.G023099, HL.SW.v1.0.G023139, HL.SW.v1.0.G023140, HL.SW.v1.0.G023155, HL.SW.v1.0.G023177, HL.SW.v1.0.G023214, HL.SW.v1.0.G023252, HL.SW.v1.0.G023329, HL.SW.v1.0.G023478, HL.SW.v1.0.G023593, HL.SW.v1.0.G023601, HL.SW.v1.0.G023604, HL.SW.v1.0.G023685, HL.SW.v1.0.G023694, HL.SW.v1.0.G023717, HL.SW.v1.0.G023777, HL.SW.v1.0.G023858, HL.SW.v1.0.G023860, HL.SW.v1.0.G023921, HL.SW.v1.0.G024022, HL.SW.v1.0.G024036, HL.SW.v1.0.G024093, HL.SW.v1.0.G024105, HL.SW.v1.0.G024162, HL.SW.v1.0.G024204,
HL.SW.v1.0.G024246, HL.SW.v1.0.G024316, HL.SW.v1.0.G024331, HL.SW.v1.0.G024334, HL.SW.v1.0.G024451, HL.SW.v1.0.G024492, HL.SW.v1.0.G024650, HL.SW.v1.0.G024791, HL.SW.v1.0.G024808, HL.SW.v1.0.G024876, HL.SW.v1.0.G024932, HL.SW.v1.0.G025018, HL.SW.v1.0.G025055, HL.SW.v1.0.G025056, HL.SW.v1.0.G025129, HL.SW.v1.0.G025165, HL.SW.v1.0.G025248, HL.SW.v1.0.G025365, HL.SW.v1.0.G025416, HL.SW.v1.0.G025525, HL.SW.v1.0.G025547, HL.SW.v1.0.G025617, HL.SW.v1.0.G025675, HL.SW.v1.0.G025746, HL.SW.v1.0.G025749,
HL.SW.v1.0.G025796, HL.SW.v1.0.G025804, HL.SW.v1.0.G025927, HL.SW.v1.0.G026142, HL.SW.v1.0.G026206, HL.SW.v1.0.G026228, HL.SW.v1.0.G026435, HL.SW.v1.0.G026461, HL.SW.v1.0.G026465, HL.SW.v1.0.G026486, HL.SW.v1.0.G026516, HL.SW.v1.0.G026567, HL.SW.v1.0.G026589, HL.SW.v1.0.G026825, HL.SW.v1.0.G026835, HL.SW.v1.0.G026853, HL.SW.v1.0.G026921, HL.SW.v1.0.G026951, HL.SW.v1.0.G027006, HL.SW.v1.0.G027031, HL.SW.v1.0.G027064, HL.SW.v1.0.G027119, HL.SW.v1.0.G027121, HL.SW.v1.0.G027205, HL.SW.v1.0.G027213,
HL.SW.v1.0.G027309, HL.SW.v1.0.G027348, HL.SW.v1.0.G027528, HL.SW.v1.0.G027543, HL.SW.v1.0.G027654, HL.SW.v1.0.G027705, HL.SW.v1.0.G027732, HL.SW.v1.0.G027796, HL.SW.v1.0.G028012, HL.SW.v1.0.G028226, HL.SW.v1.0.G028245, HL.SW.v1.0.G028271, HL.SW.v1.0.G028358, HL.SW.v1.0.G028510, HL.SW.v1.0.G028831, HL.SW.v1.0.G028864, HL.SW.v1.0.G028865, HL.SW.v1.0.G028885, HL.SW.v1.0.G028944, HL.SW.v1.0.G028980, HL.SW.v1.0.G028989, HL.SW.v1.0.G029028, HL.SW.v1.0.G029168, HL.SW.v1.0.G029246, HL.SW.v1.0.G029374,
HL.SW.v1.0.G029434, HL.SW.v1.0.G029465, HL.SW.v1.0.G029493, HL.SW.v1.0.G029577, HL.SW.v1.0.G029742, HL.SW.v1.0.G029776, HL.SW.v1.0.G029974, HL.SW.v1.0.G029975, HL.SW.v1.0.G029991, HL.SW.v1.0.G030017, HL.SW.v1.0.G030065, HL.SW.v1.0.G030078, HL.SW.v1.0.G030108, HL.SW.v1.0.G030141, HL.SW.v1.0.G030236, HL.SW.v1.0.G030247, HL.SW.v1.0.G030473, HL.SW.v1.0.G030503, HL.SW.v1.0.G030504, HL.SW.v1.0.G030505, HL.SW.v1.0.G030580, HL.SW.v1.0.G030626, HL.SW.v1.0.G030639, HL.SW.v1.0.G030736, HL.SW.v1.0.G030769,
HL.SW.v1.0.G030856, HL.SW.v1.0.G030943, HL.SW.v1.0.G030971, HL.SW.v1.0.G030977, HL.SW.v1.0.G031004, HL.SW.v1.0.G031046, HL.SW.v1.0.G031065, HL.SW.v1.0.G031124, HL.SW.v1.0.G031303, HL.SW.v1.0.G031398, HL.SW.v1.0.G031562, HL.SW.v1.0.G031574, HL.SW.v1.0.G031601, HL.SW.v1.0.G031624, HL.SW.v1.0.G031629, HL.SW.v1.0.G031678, HL.SW.v1.0.G031713, HL.SW.v1.0.G031747, HL.SW.v1.0.G031802, HL.SW.v1.0.G031833, HL.SW.v1.0.G031843, HL.SW.v1.0.G031872, HL.SW.v1.0.G031965, HL.SW.v1.0.G032013, HL.SW.v1.0.G032058,
HL.SW.v1.0.G032074, HL.SW.v1.0.G032086, HL.SW.v1.0.G032109, HL.SW.v1.0.G032191, HL.SW.v1.0.G032283, HL.SW.v1.0.G032432, HL.SW.v1.0.G032549, HL.SW.v1.0.G032698, HL.SW.v1.0.G032712, HL.SW.v1.0.G032866, HL.SW.v1.0.G032978, HL.SW.v1.0.G032998, HL.SW.v1.0.G033055, HL.SW.v1.0.G033061, HL.SW.v1.0.G033069, HL.SW.v1.0.G033127, HL.SW.v1.0.G033175, HL.SW.v1.0.G033248, HL.SW.v1.0.G033344, HL.SW.v1.0.G033441, HL.SW.v1.0.G033597, HL.SW.v1.0.G033722, HL.SW.v1.0.G033797, HL.SW.v1.0.G033830, HL.SW.v1.0.G033883,
HL.SW.v1.0.G033925, HL.SW.v1.0.G034087, HL.SW.v1.0.G034101, HL.SW.v1.0.G034243, HL.SW.v1.0.G034275, HL.SW.v1.0.G034331, HL.SW.v1.0.G034390, HL.SW.v1.0.G034537, HL.SW.v1.0.G034580, HL.SW.v1.0.G034765, HL.SW.v1.0.G034843, HL.SW.v1.0.G034881, HL.SW.v1.0.G034891, HL.SW.v1.0.G035000, HL.SW.v1.0.G035016, HL.SW.v1.0.G035085, HL.SW.v1.0.G035112, HL.SW.v1.0.G035125, HL.SW.v1.0.G035158, HL.SW.v1.0.G035171, HL.SW.v1.0.G035453, HL.SW.v1.0.G035545, HL.SW.v1.0.G035609, HL.SW.v1.0.G035784, HL.SW.v1.0.G035794,
HL.SW.v1.0.G035916, HL.SW.v1.0.G035928, HL.SW.v1.0.G036082, HL.SW.v1.0.G036276, HL.SW.v1.0.G036362, HL.SW.v1.0.G036434, HL.SW.v1.0.G036515, HL.SW.v1.0.G036546, HL.SW.v1.0.G036592, HL.SW.v1.0.G036678, HL.SW.v1.0.G036741, HL.SW.v1.0.G036745, HL.SW.v1.0.G036911, HL.SW.v1.0.G037010, HL.SW.v1.0.G037154, HL.SW.v1.0.G037173, HL.SW.v1.0.G037266, HL.SW.v1.0.G037324, HL.SW.v1.0.G037364, HL.SW.v1.0.G037379, HL.SW.v1.0.G037384, HL.SW.v1.0.G037403, HL.SW.v1.0.G037577, HL.SW.v1.0.G037578, HL.SW.v1.0.G037666,
HL.SW.v1.0.G037771, HL.SW.v1.0.G037907, HL.SW.v1.0.G037982, HL.SW.v1.0.G038051, HL.SW.v1.0.G038104, HL.SW.v1.0.G038113, HL.SW.v1.0.G038234, HL.SW.v1.0.G038266, HL.SW.v1.0.G038271, HL.SW.v1.0.G038379, HL.SW.v1.0.G038415, HL.SW.v1.0.G038491, HL.SW.v1.0.G038737, HL.SW.v1.0.G038848, HL.SW.v1.0.G038875, HL.SW.v1.0.G038919, HL.SW.v1.0.G038924, HL.SW.v1.0.G039071, HL.SW.v1.0.G039084, HL.SW.v1.0.G039099, HL.SW.v1.0.G039152, HL.SW.v1.0.G039262, HL.SW.v1.0.G039270, HL.SW.v1.0.G039416, HL.SW.v1.0.G039448,
HL.SW.v1.0.G039520, HL.SW.v1.0.G039521, HL.SW.v1.0.G039570, HL.SW.v1.0.G039573, HL.SW.v1.0.G039576, HL.SW.v1.0.G039585, HL.SW.v1.0.G039598, HL.SW.v1.0.G039660, HL.SW.v1.0.G039730, HL.SW.v1.0.G040137, HL.SW.v1.0.G040253, HL.SW.v1.0.G040276, HL.SW.v1.0.G040529, HL.SW.v1.0.G040532, HL.SW.v1.0.G040582, HL.SW.v1.0.G040628, HL.SW.v1.0.G040950, HL.SW.v1.0.G040990, HL.SW.v1.0.G041090, HL.SW.v1.0.G041104, HL.SW.v1.0.G041145, HL.SW.v1.0.G041147, HL.SW.v1.0.G041148, HL.SW.v1.0.G041348, HL.SW.v1.0.G041351,
HL.SW.v1.0.G041422, HL.SW.v1.0.G041456, HL.SW.v1.0.G041526, HL.SW.v1.0.G041532, HL.SW.v1.0.G041727, HL.SW.v1.0.G041853, HL.SW.v1.0.G041860, HL.SW.v1.0.G042027, HL.SW.v1.0.G042034, HL.SW.v1.0.G042134, HL.SW.v1.0.G042153, HL.SW.v1.0.G042257, HL.SW.v1.0.G042289, HL.SW.v1.0.G042420, HL.SW.v1.0.G042427, HL.SW.v1.0.G042434, HL.SW.v1.0.G042451, HL.SW.v1.0.G042478, HL.SW.v1.0.G042630, HL.SW.v1.0.G042837, HL.SW.v1.0.G042981, HL.SW.v1.0.G042993, HL.SW.v1.0.G042996, HL.SW.v1.0.G043009, HL.SW.v1.0.G043025,
HL.SW.v1.0.G043065, HL.SW.v1.0.G043081, HL.SW.v1.0.G043214, HL.SW.v1.0.G043220, HL.SW.v1.0.G043225, HL.SW.v1.0.G043241, HL.SW.v1.0.G043277, HL.SW.v1.0.G043527, HL.SW.v1.0.G043531, HL.SW.v1.0.G043676, HL.SW.v1.0.G043690, HL.SW.v1.0.G043728, HL.SW.v1.0.G043755, HL.SW.v1.0.G043776, HL.SW.v1.0.G043790, HL.SW.v1.0.G043798, HL.SW.v1.0.G043800, HL.SW.v1.0.G043816, HL.SW.v1.0.G043823, HL.SW.v1.0.G043876, HL.SW.v1.0.G043950, HL.SW.v1.0.G043998, HL.SW.v1.0.G044008, HL.SW.v1.0.G044026, HL.SW.v1.0.G044078,
HL.SW.v1.0.G044101, HL.SW.v1.0.G044236, HL.SW.v1.0.G044303, HL.SW.v1.0.G044328, HL.SW.v1.0.G044611, HL.SW.v1.0.G044644, HL.SW.v1.0.G044716, HL.SW.v1.0.G044759, HL.SW.v1.0.G044807, HL.SW.v1.0.G044888, HL.SW.v1.0.G044899, HL.SW.v1.0.G045054, HL.SW.v1.0.G045138, HL.SW.v1.0.G045157, HL.SW.v1.0.G045196, HL.SW.v1.0.G045198, HL.SW.v1.0.G045207, HL.SW.v1.0.G045255, HL.SW.v1.0.G045370, HL.SW.v1.0.G045404, HL.SW.v1.0.G045465, HL.SW.v1.0.G045475, HL.SW.v1.0.G045486, HL.SW.v1.0.G045571, HL.SW.v1.0.G045603,
HL.SW.v1.0.G045708, HL.SW.v1.0.G045900, HL.SW.v1.0.G045906, HL.SW.v1.0.G045958, HL.SW.v1.0.G045964, HL.SW.v1.0.G046129, HL.SW.v1.0.G046266, HL.SW.v1.0.G046328, HL.SW.v1.0.G046337, HL.SW.v1.0.G046358, HL.SW.v1.0.G046518, HL.SW.v1.0.G046612, HL.SW.v1.0.G046616, HL.SW.v1.0.G046643

Regulon: HL.SW.v1.0.G037932 targets
